Organism: Paenibacillus ginsengarvi. Proteins placed by automatic annotation (unreviewed entries).

Sub-pathway: FMN from riboflavin (ATP route)
Step 1 of 1: riboflavin kinase (EC 2.7.1.26); FAD synthase (EC 2.7.7.2). Genes: D7M11_00440 (A0A3B0CS17)
  riboflavin + ATP = FMN + ADP + H(+) [RHEA:14357]
  FMN + ATP + H(+) = FAD + diphosphate [RHEA:17237]

Pathway: FMN biosynthesis (cofactor biosynthesis) in Paenibacillus ginsengarvi.
